UMP biosynthesis via salvage pathway in Aerolutibacter ruishenii

Class: Pyrimidine metabolism. Proteins placed by automatic annotation (unreviewed entries).

Sub-pathway: UMP from uracil
Step 1 of 1: uracil phosphoribosyltransferase (EC 2.4.2.9). Genes: upp (IP93_01751, A0A562LSP7)
  UMP + diphosphate = 5-phospho-alpha-D-ribose 1-diphosphate + uracil [RHEA:13017]
